L-proline degradation into L-glutamate in Edaphobacillus lindanitolerans

Class: Amino-acid degradation. Proteins placed by automatic annotation (unreviewed entries).

Sub-pathway: L-glutamate from L-proline
Step 1 of 2: proline dehydrogenase (EC 1.5.5.2). Genes: SAMN05428946_0652 (A0A1U7PJM3), SAMN05428946_0972 (A0A1U7PKZ6)
  L-proline + a quinone = (S)-1-pyrroline-5-carboxylate + a quinol + H(+) [RHEA:23784]
Step 2 of 2: L-glutamate gamma-semialdehyde dehydrogenase (EC 1.2.1.88). Genes: rocA (SAMN05428946_2790, A0A1U7PTE6)
  L-glutamate 5-semialdehyde + NAD(+) + H2O = L-glutamate + NADH + 2 H(+) [RHEA:30235]
